One subsystem of EMBL GEMs Rickettsia akari str Hartford, a genome-scale metabolic model of Rickettsia akari str Hartford: 10 reactions and 12 genes.
The model file names no subsystems; reactions are grouped by the subsystem or pathway that their identifiers have in BiGG, VMH, KEGG or MetaCyc, so a group may be only a fragment of its pathway.

reaction | equation | compartment | EC | gene rule | PMID
Cytochrome oxidase bd (ubiquinol-8: 2 protons) (periplasm) | 2 H+ [cytosol] + 0.5 O2 [cytosol] + Ubiquinol-8 [cytosol] => H2O [cytosol] + Ubiquinone-8 [cytosol] + 2 H+ [periplasm] | several | - | WP_012149267.1 and WP_012149268.1 | -
D-lactate dehydrogenase | D-Lactate + Ubiquinone-8 => Pyruvate + Ubiquinol-8 | cytosol | - | - | -
NADH dehydrogenase (ubiquinone-8 ) | H+ + NADH + Ubiquinone-8 => NAD+ + Ubiquinol-8 | cytosol | - | WP_012149701.1 | -
NAD transhydrogenase | NAD+ + NADPH => NADH + NADP+ | cytosol | 1.6.1.3 | WP_012013316.1 and WP_012150190.1 | -
Succinate dehyrdogenase | FADH2 + Ubiquinone-8 => FAD + Ubiquinol-8 | cytosol | - | - | -
NAD(P) transhydrogenase | NADH [cytosol] + NADP+ [cytosol] + 2 H+ [extracellular space] => 2 H+ [cytosol] + NAD+ [cytosol] + NADPH [cytosol] | several | 1.6.1.1 | WP_012013316.1 and WP_012150190.1 | -
NAD(P) transhydrogenase (periplasm) | NADH [cytosol] + NADP+ [cytosol] + 2 H+ [periplasm] => 2 H+ [cytosol] + NAD+ [cytosol] + NADPH [cytosol] | several | 1.6.1.1 | WP_012013316.1 and WP_012150190.1 | -
Thioredoxin reductase (NADPH) | H+ + NADPH + Oxidized thioredoxin => NADP+ + Reduced thioredoxin | cytosol | 1.8.1.9 | WP_012149586.1 or WP_012149610.1 or (WP_012149586.1 and WP_041816798.1) | -
CYO1a | 2 H+ [cytosol] + 2 Ferricytochrome c [cytosol] + Ubiquinol [cytosol] => 2 H+ [extracellular space] + 2 Ferrocytochrome c C42H53FeN8O6S2 [cytosol] + Ubiquinone [cytosol] | several | - | - | -
CYO1b | 0.5 O2 + 2 Ferrocytochrome c C42H53FeN8O6S2 => H2O + 2 Ferricytochrome c | cytosol | - | WP_012013462.1 and WP_012149390.1 and WP_012149529.1 and WP_041816833.1 | -

Subsystem: Oxidative Phosphorylation